Photosynthesis > photophosphorylation > chlororespiration > NADH dehydrogenase-like (NDH) complex > assembly and maintenance > assembly factor (CRR3)
Setaria italica, MapMan bin assignment (PLAZA 5.0)

Identifier: 1.1.8.1.6.4
Parent bin: Photosynthesis > photophosphorylation > chlororespiration > NADH dehydrogenase-like (NDH) complex > assembly and maintenance

Genes assigned to this bin (1):
- Seita.2G170300
